Organism: Acer truncatum
Source: MapMan bin assignment (PLAZA 5.0)

Subunit alpha (1):
Atru.chr5.1493

Subunit beta (1):
Atru.chr5.2684

MapMan bin: Amino acid metabolism > degradation > branched-chain amino acid > leucine > methylcrotonoyl-CoA carboxylase heterodimer
Identifier: 4.2.7.5.1
Parent bin: Amino acid metabolism > degradation > branched-chain amino acid > leucine
Child terms with annotated genes: Amino acid metabolism > degradation > branched-chain amino acid > leucine > methylcrotonoyl-CoA carboxylase heterodimer > subunit alpha (1); Amino acid metabolism > degradation > branched-chain amino acid > leucine > methylcrotonoyl-CoA carboxylase heterodimer > subunit beta (1)
